Retinol metabolism - Etheostoma cragini (Arkansas darter)
KEGG pathway ecra00830
Organism: Etheostoma cragini (Arkansas darter) (Eukaryotes > Animals > Fishes > other Teleostei)
The steps and any description are KEGG's general ones. This genome's genes are matched to them by orthology.
Class: Metabolism > Metabolism of cofactors and vitamins

Reactions:
beta-Carotene => Retinal. beta-Carotene + Oxygen <=> 2 Retinal (R00032, EC 1.13.11.63). Catalysed by beta-carotene 15,15'-dioxygenase: bco1 (117937666).
Retinal => Retinoate. Retinal + NAD+ + H2O <=> Retinoate + NADH + H+ (R02123, EC 1.2.1.36). Catalysed by retinal dehydrogenase: aldh1a2 (117945336), aldh1a3 (117947487).
Retinoate => all-trans-Retinoyl-beta-glucuronide. Retinoate + UDP-glucuronate <=> all-trans-Retinoyl-beta-glucuronide + UDP (R02902, EC 2.4.1.17). Catalysed by glucuronosyltransferase: 117934781, 117934783, 117936810, 117944407, 117944570, ugt2b3 (117945533), 117949182, 117949188, 117949195, 117949640, 117952652, 117954803, ugt5d1 (117955866).
Retinoate => all-trans-18-Hydroxyretinoic acid. Retinoate + [Reduced NADPH---hemoprotein reductase] + Oxygen <=> all-trans-18-Hydroxyretinoic acid + [Oxidized NADPH---hemoprotein reductase] + H2O (R08390, EC 1.14.14.1, 1.14.14.-). Catalysed by cytochrome P450 family 3 subfamily A: 117947469, 117952941, 117960056; cytochrome P450 family 26 subfamily A: cyp26a1 (117936757); cytochrome P450 family 26 subfamily B: cyp26b1 (117935039); cytochrome P450 family 26 subfamily C: cyp26c1 (117960303).
Retinoate => all-trans-5,6-Epoxyretinoic acid. Retinoate + NADPH + H+ + Oxygen <=> all-trans-5,6-Epoxyretinoic acid + NADP+ + H2O (R08391, EC 1.14.14.1). Catalysed by cytochrome P450 family 3 subfamily A: 117947469, 117952941, 117960056.
Retinoate => all-trans-4-Hydroxyretinoic acid. Retinoate + [Reduced NADPH---hemoprotein reductase] + Oxygen <=> all-trans-4-Hydroxyretinoic acid + [Oxidized NADPH---hemoprotein reductase] + H2O (R08392, EC 1.14.14.1, 1.14.14.-). Catalysed by cytochrome P450 family 3 subfamily A: 117947469, 117952941, 117960056; cytochrome P450 family 26 subfamily A: cyp26a1; cytochrome P450 family 26 subfamily B: cyp26b1; cytochrome P450 family 26 subfamily C: cyp26c1.
Retinal => Retinoate. Retinal + Oxygen + H2O <=> Retinoate + Hydrogen peroxide (R02125, EC 1.2.3.1). Catalysed by aldehyde oxidase: aox6 (117939455).
11-cis-Retinal <=> 11-cis-Retinol. 11-cis-Retinol + NAD+ <=> 11-cis-Retinal + NADH + H+ (R03048, EC 1.1.1.315, 1.1.1.-). Catalysed by 11-cis-retinol dehydrogenase / 3alpha-hydroxysteroid dehydrogenase: rdh5 (117943470).
11-cis-Retinol => 11-cis-Retinyl palmitate. Palmitoyl-CoA + 11-cis-Retinol <=> CoA + 11-cis-Retinyl palmitate (R08381, EC 2.3.1.76). Catalysed by diacylglycerol O-acyltransferase 1: 117945791, 117949528, dgat1a (117957313).
11-cis-Retinol => 11-cis-Retinyl palmitate. Palmitoylphosphatidylcholine + 11-cis-Retinol <=> 11-cis-Retinyl palmitate + 2-Acyl-sn-glycero-3-phosphocholine (R08389, EC 2.3.1.135). Catalysed by phosphatidylcholine-retinol O-acyltransferase: 117941032, 117954676.
9-cis-Retinol <=> 9-cis-Retinal. 9-cis-Retinol + NAD+ <=> 9-cis-Retinal + NADH + H+ (R08382, EC 1.1.1.315). Catalysed by 11-cis-retinol dehydrogenase / 3alpha-hydroxysteroid dehydrogenase: rdh5.
9-cis-Retinal => 9-cis-Retinoic acid. 9-cis-Retinal + Oxygen + H2O <=> 9-cis-Retinoic acid + Hydrogen peroxide (R08384, EC 1.2.3.1). Catalysed by aldehyde oxidase: aox6.
9-cis-Retinal => 9-cis-Retinoic acid. 9-cis-Retinal + NAD+ + H2O <=> 9-cis-Retinoic acid + NADH + H+ (R08385, EC 1.2.1.36). Catalysed by retinal dehydrogenase: aldh1a2, aldh1a3.
9-cis-Retinol <=> 9-cis-Retinal. 9-cis-Retinol + NADP+ <=> 9-cis-Retinal + NADPH + H+ (R08383, EC 1.1.1.-). Catalysed by dehydrogenase/reductase SDR family member 4: dhrs4 (117934702); retinol dehydrogenase 12: rdh12 (117935682), si:dkey-73n8.3 (117937551), zgc:112332 (117937552), rdh12l (117937796), si:ch211-107o10.3 (117948795).
Retinol <=> Retinal. Retinol + NAD+ <=> Retinal + NADH + H+ (R02124, EC 1.1.1.1, 1.1.1.105). Catalysed by S-(hydroxymethyl)glutathione dehydrogenase / alcohol dehydrogenase: 117935636, 117951574, 117951616; all-trans-retinol dehydrogenase (NAD+): 117954087, 117954095; dehydrogenase/reductase SDR family member 7C: dhrs7cb (117937417), 117958766.
Retinol => Retinyl ester. Acyl-CoA + Retinol <=> CoA + Retinyl ester (R02366, EC 2.3.1.76). Catalysed by diacylglycerol O-acyltransferase 1: 117945791, 117949528, dgat1a.
Retinyl ester => Retinol. Retinyl palmitate + H2O <=> Retinol + Hexadecanoic acid (R02368, EC 3.1.1.-). Catalysed by patatin-like phospholipase domain-containing protein 4: pnpla4 (117939529).
Retinol <=> Retinyl palmitate. Palmitoyl-CoA + Retinol <=> CoA + Retinyl palmitate (R02367, EC 2.3.1.76). Catalysed by diacylglycerol O-acyltransferase 1: 117945791, 117949528, dgat1a.
Retinol => all-trans-13,14-Dihydroretinol. all-trans-13,14-Dihydroretinol + Acceptor <=> Retinol + Reduced acceptor (R07163, EC 1.3.99.23). Catalysed by all-trans-retinol 13,14-reductase: si:ch1073-13h15.3 (117937071), retsat (117958443), 117958656.
Retinol <=> Retinal. Retinol + NADP+ <=> Retinal + NADPH + H+ (R08379, EC 1.1.1.300). Catalysed by short-chain dehydrogenase/reductase 3: dhrs3b (117943810); dehydrogenase/reductase SDR family member 4: dhrs4; retinol dehydrogenase 12: rdh12, si:dkey-73n8.3, zgc:112332, rdh12l, si:ch211-107o10.3; retinol dehydrogenase 13: 117937452.
Retinol => Retinyl ester. Phosphatidylcholine + Retinol <=> 2-Acyl-sn-glycero-3-phosphocholine + Retinyl ester (R08387, EC 2.3.1.135). Catalysed by phosphatidylcholine-retinol O-acyltransferase: 117941032, 117954676.
Retinyl ester => 11-cis-Retinol. Retinyl ester + H2O <=> 11-cis-Retinol + Fatty acid (R08388, EC 3.1.1.64). Catalysed by retinoid isomerohydrolase / lutein isomerase: 117950031, rpe65a (117954781).
Retinol => all-trans-3,4-Didehydroretinol. Retinol + 2 Reduced adrenal ferredoxin + 2 H+ + Oxygen <=> all-trans-3,4-Didehydroretinol + 2 Oxidized adrenal ferredoxin + 2 H2O (R11952, EC 1.14.19.53). Catalysed by all-trans-retinol 3,4-desaturase: 117948167.
